A KEGG organism pathway
Organism: Neomoorella humiferrea (Prokaryotes > Bacteria > Clostridia > Neomoorella)
The steps and any description are KEGG's general ones. This genome's genes are matched to them by orthology.
Only part of this genome's gene assignments is listed here.

Interactions and regulation (reference wiring, genes placed by orthology)
* Orthophosphate is linked to the complex of pstA + pstC + pstS_1/pstS_2 (relation type not given).
* L-Glutamine is linked to the complex of glnP + glnH (relation type not given).
* Alkanesulfonate is linked to ssuC_3 (relation type not given).
* Lipo-oligosaccharide is linked to lnrL_1 (relation type not given).
* Betaine/Choline/L-Proline is linked to the complex of opuCA + opuCB + opuCC (relation type not given).
* L-Valine/L-Leucine/L-Isoleucine is linked to the complex of livF_2 + lptB_2 + livH_2 (relation type not given).
* Adenosine/Inosine/Uridine is linked to the complex of rfuD + mglA_2 (relation type not given).
* Cobalt ion is linked to the complex of cbiQ + cbiM_2 + ecfA3_2 + cbiN (relation type not given).
* Nickel is linked to the complex of cbiQ + cbiM_2 + ecfA3_2 (relation type not given).
* Biotin is linked to bioY (relation type not given).
* Biotin is linked to the complex of ecfT_2/ecfT_3 + bioY (relation type not given).

Genes
* lptB_2 (MHLNE_25960): branched-chain amino acid transport system ATP-binding protein [K01995]
* livF_2 (MHLNE_25950): branched-chain amino acid transport system ATP-binding protein [K01996]
* livH_2 (MHLNE_25980): branched-chain amino acid transport system permease protein [K01997]
* ecfA3_2 (MHLNE_12830): cobalt/nickel transport system ATP-binding protein [K02006]
* cbiM_2 (MHLNE_12860): cobalt/nickel transport system permease protein [K02007]
* cbiQ (MHLNE_12840): cobalt/nickel transport system permease protein [K02008]
* cbiN (MHLNE_12850): cobalt/nickel transport protein [K02009]
* pstC (MHLNE_04230): phosphate transport system permease protein [K02037]
* pstA (MHLNE_04240): phosphate transport system permease protein [K02038]
* pstS_1 (MHLNE_04210): phosphate transport system substrate-binding protein [K02040]
* pstS_2 (MHLNE_04220): phosphate transport system substrate-binding protein [K02040]
* bioY (MHLNE_01600): biotin transport system substrate-specific component [K03523]
* opuCC (MHLNE_17040): osmoprotectant transport system substrate-binding protein [K05845]
* opuCB (MHLNE_17060): Glycine betaine/carnitine/choline transport system permease protein OpuCB [K05846]
* opuCA (MHLNE_17070): osmoprotectant transport system ATP-binding protein [K05847; EC 7.6.2.9]
* lnrL_1 (MHLNE_08690): lipooligosaccharide transport system ATP-binding protein [K09695]
* ftsX (MHLNE_02520): cell division transport system permease protein [K09811]
* ftsE (MHLNE_02510): cell division transport system ATP-binding protein [K09812]
* glnH (MHLNE_11890): glutamine transport system substrate-binding protein [K10036]
* glnP (MHLNE_11900): glutamine transport system permease protein [K10037]
* ssuC_3 (MHLNE_19030): sulfonate transport system permease protein [K15554]
* ecfT_2 (MHLNE_18600): energy-coupling factor transport system permease protein [K16785]
* ecfT_3 (MHLNE_21300): energy-coupling factor transport system permease protein [K16785]
* rfuD (MHLNE_20060): general nucleoside transport system permease protein [K23536]
* mglA_2 (MHLNE_20080): general nucleoside transport system ATP-binding protein [K23537]

The pathway described above: ABC transporters - Neomoorella humiferrea
KEGG pathway mhui02010
Class: Environmental Information Processing > Membrane transport

The ATP-binding cassette (ABC) transporters form one of the largest known protein families, and are widespread in bacteria, archaea, and eukaryotes. They couple ATP hydrolysis to active transport of a wide variety of substrates such as ions, sugars, lipids, sterols, peptides, proteins, and drugs. The structure of a prokaryotic ABC transporter usually consists of three components; typically two integral membrane proteins each having six transmembrane segments, two peripheral proteins that bind and hydrolyze ATP, and a periplasmic (or lipoprotein) substrate-binding protein. Many of the genes for the three components form operons as in fact observed in many bacterial and archaeal genomes. On the other hand, in a typical eukaryotic ABC transporter, the membrane spanning protein and the ATP-binding protein are fused, forming a multi-domain protein with the membrane-spanning domain (MSD) and the nucleotide-binding domain (NBD).
